# Steroid biosynthesis - Argopecten irradians (bay scallop)
KEGG pathway airr00100
Organism: Argopecten irradians (bay scallop) (Eukaryotes > Animals > other Protostomes > Mollusks)
Derived from the reference map by orthology, which does not show that the pathway is active here.
Class: Metabolism > Lipid metabolism

Cholesterol biosynthesis, FPP => cholesterol (module M00101, partly present)
Step 1: trans,trans-Farnesyl diphosphate => Presqualene diphosphate. Reaction R00702. No gene is listed for this step.
Step 2: Presqualene diphosphate => Squalene. Reaction R02872. No gene is listed for this step.
Step 3: Squalene => (S)-2,3-Epoxysqualene. Reaction R02874. No gene is listed for this step.
Step 4: (S)-2,3-Epoxysqualene => Lanosterol. Reaction R03199. No gene is listed for this step.
Step 5: Lanosterol => 4,4-Dimethyl-5alpha-cholesta-8,14,24-trien-3beta-ol. Reaction R05640. No gene is listed for this step.
Step 6: 4,4-Dimethyl-5alpha-cholesta-8,14,24-trien-3beta-ol => 14-Demethyllanosterol. 14-Demethyllanosterol + NADP+ <=> 4,4-Dimethyl-5alpha-cholesta-8,14,24-trien-3beta-ol + NADPH + H+ (R05639, EC 1.3.1.70). Catalysed by Delta14-sterol reductase (lamin-B receptor): 138319251, 138321772.
Step 7: 14-Demethyllanosterol => 4alpha-Methylzymosterol-4-carboxylate. Reaction R07509. No gene is listed for this step.
Step 8: 4alpha-Methylzymosterol-4-carboxylate => 3-Keto-4-methylzymosterol. Reaction R07494. No gene is listed for this step.
Step 9: 3-Keto-4-methylzymosterol => 4alpha-Methylzymosterol. 3-Keto-4-methylzymosterol + NADPH + H+ <=> 4alpha-Methylzymosterol + NADP+ (R07495, EC 1.1.1.270). Catalysed by 17beta-estradiol 17-dehydrogenase / 3beta-hydroxysteroid 3-dehydrogenase: 138314580.
Step 10: 4alpha-Methylzymosterol => 4alpha-Carboxy-5alpha-cholesta-8,24-dien-3beta-ol. Reaction R12403. No gene is listed for this step.
Step 11: 4alpha-Carboxy-5alpha-cholesta-8,24-dien-3beta-ol => Zymosterone. Reaction R12404. No gene is listed for this step.
Step 12: Zymosterone => Zymosterol. Zymosterone + NADPH + H+ <=> Zymosterol + NADP+ (R12405, EC 1.1.1.270). Catalysed by 17beta-estradiol 17-dehydrogenase / 3beta-hydroxysteroid 3-dehydrogenase: 138314580.
Step 13: Zymosterol <=> 5alpha-Cholest-8-en-3beta-ol. Zymosterol + NADPH + H+ <=> 5alpha-Cholest-8-en-3beta-ol + NADP+ (R07498, EC 1.3.1.72). Catalysed by Delta24-sterol reductase: 138325181.
Step 14: 5alpha-Cholest-8-en-3beta-ol => Lathosterol. Lathosterol <=> 5alpha-Cholest-8-en-3beta-ol (R03353, EC 5.3.3.5). Catalysed by cholestenol Delta-isomerase: 138336914.
Step 15: Lathosterol => 7-Dehydrocholesterol. Lathosterol + 2 Ferrocytochrome b5 + Oxygen + 2 H+ <=> 7-Dehydrocholesterol + 2 Ferricytochrome b5 + 2 H2O (R07215, EC 1.14.19.20). Catalysed by Delta7-sterol 5-desaturase: 138317509, 138320897.
Step 16: 7-Dehydrocholesterol => Cholesterol. Cholesterol + NAD+ <=> 7-Dehydrocholesterol + NADH + H+ (R01451, EC 1.3.1.21). Catalysed by 7-dehydrocholesterol reductase: 138324885. Alternatively: Cholesterol + NADP+ <=> 7-Dehydrocholesterol + NADPH + H+ (R01456, EC 1.3.1.21). Catalysed by 7-dehydrocholesterol reductase: 138324885.

Further reactions
- 4alpha-Methylfecosterol <=> 24-Methylenelophenol (R07484, EC 5.3.3.5). Catalysed by cholestenol Delta-isomerase: 138336914.
- Delta7-Avenasterol => 5-Dehydroavenasterol. Delta7-Avenasterol + 2 Ferrocytochrome b5 + Oxygen + 2 H+ <=> 5-Dehydroavenasterol + 2 Ferricytochrome b5 + 2 H2O (R07486, EC 1.14.19.20). Catalysed by Delta7-sterol 5-desaturase: 138317509, 138320897.
- 5-Dehydroavenasterol <=> Isofucosterol (R07487, EC 1.3.1.21). Catalysed by 7-dehydrocholesterol reductase: 138324885.
- Isofucosterol => beta-Sitosterol. Isofucosterol + NADPH + H+ <=> beta-Sitosterol + NADP+ (R07488, EC 1.3.1.-). Catalysed by Delta24-sterol reductase: 138325181.
- Episterol => 5-Dehydroepisterol. Episterol + 2 Ferrocytochrome b5 + Oxygen + 2 H+ <=> 5-Dehydroepisterol + 2 Ferricytochrome b5 + 2 H2O (R07491, EC 1.14.19.20). Catalysed by Delta7-sterol 5-desaturase: 138317509, 138320897.
- 5-Dehydroepisterol <=> 24-Methylenecholesterol (R07492, EC 1.3.1.21). Catalysed by 7-dehydrocholesterol reductase: 138324885.
- 24-Methylenecholesterol => Campesterol. 24-Methylenecholesterol + NADPH + H+ <=> Campesterol + NADP+ (R07493, EC 1.3.1.-). Catalysed by Delta24-sterol reductase: 138325181.
- Episterol => 5,7,24(28)-Ergostatrienol. Episterol + 2 Ferrocytochrome b5 + Oxygen + 2 H+ <=> 5,7,24(28)-Ergostatrienol + 2 Ferricytochrome b5 + 2 H2O (R07505). Catalysed by Delta7-sterol 5-desaturase: 138317509, 138320897.
- 24-Methylenecholesterol => 24-epi-Campesterol. 24-Methylenecholesterol + NADPH + H+ <=> 24-epi-Campesterol + NADP+ (R11096, EC 1.3.1.-). Catalysed by Delta24-sterol reductase: 138325181.
- Lanosterol <=> 24,25-Dihydrolanosterol. Lanosterol + NADPH + H+ <=> 24,25-Dihydrolanosterol + NADP+ (R03689, EC 1.3.1.72). Catalysed by Delta24-sterol reductase: 138325181.
- 14-Demethyllanosterol <=> 4,4-Dimethyl-5alpha-cholesta-8-en-3beta-ol. 14-Demethyllanosterol + NADPH + H+ <=> 4,4-Dimethyl-5alpha-cholesta-8-en-3beta-ol + NADP+ (R07499, EC 1.3.1.72). Catalysed by Delta24-sterol reductase: 138325181.
- Zymosterol <=> 5alpha-Cholesta-7,24-dien-3beta-ol (R04804, EC 5.3.3.5). Catalysed by cholestenol Delta-isomerase: 138336914.
- 7-Dehydrodesmosterol <=> 7-Dehydrocholesterol. 7-Dehydrodesmosterol + NADPH + H+ <=> 7-Dehydrocholesterol + NADP+ (R07507, EC 1.3.1.72). Catalysed by Delta24-sterol reductase: 138325181.
- Lathosterol <=> 5alpha-Cholesta-7,24-dien-3beta-ol. Lathosterol + NADP+ <=> 5alpha-Cholesta-7,24-dien-3beta-ol + NADPH + H+ (R05703, EC 1.3.1.72). Catalysed by Delta24-sterol reductase: 138325181.
- Cholesterol <=> Desmosterol. Cholesterol + NADP+ <=> Desmosterol + H+ + NADPH (R01457, EC 1.3.1.72). Catalysed by Delta24-sterol reductase: 138325181.
- Cholesterol <=> Cholesterol ester. Acyl-CoA + Cholesterol <=> CoA + Cholesterol ester (R01461, EC 2.3.1.26). Catalysed by sterol O-acyltransferase: 138313545, 138314318.
- Cholesterol ester => Cholesterol. Cholesterol ester + H2O <=> Cholesterol + Fatty acid (R01462, EC 3.1.1.13). Catalysed by lysosomal acid lipase/cholesteryl ester hydrolase: 138323532; bile salt-stimulated lipase: 138308024, 138322718, 138326002.
